Base excision repair - Sediminicola sp. YIK13
KEGG pathway syi03410
Organism: Sediminicola sp. YIK13 (Prokaryotes > Bacteria > Bacteroidota > Sediminicola)
Projected from a reference pathway through KEGG orthologs, so not all of it need apply to this organism.
Class: Genetic Information Processing > Replication and repair

## Genes
SB49_04825: endonuclease III [K10773; EC 3.2.2.-, 4.2.99.18]
SB49_03705: uracil-DNA glycosylase [K03648; EC 3.2.2.27]
SB49_13475: adenine glycosylase [K03575; EC 3.2.2.31]
SB49_13650: DNA-3-methyladenine glycosylase [K01246; EC 3.2.2.20]
SB49_13270: exodeoxyribonuclease III [K01142; EC 3.1.11.2]
SB49_08115: exodeoxyribonuclease III [K01142; EC 3.1.11.2]
SB49_14605: DNA polymerase I [K02335; EC 2.7.7.7]
SB49_12585: recombinase RecJ [K07462; EC 3.1.-.-]
SB49_05410: DNA ligase [K01972; EC 6.5.1.2]
